Organism: Humidesulfovibrio mexicanus. Proteins placed by automatic annotation (unreviewed entries).

Other members. Genes: lspA (SAMN04488503_0453, A0A238XUI0)

Pathway: lipoprotein biosynthesis (signal peptide cleavage) (protein modification) in Humidesulfovibrio mexicanus.
